# Photosynthesis > calvin cycle > ribulose-1,5-bisphosphat carboxylase/oxygenase (RuBisCo) activity > RuBisCo assembly > auxiliary co-chaperone (CPN20)

Organism: Oryza sativa Kitaake
Source: MapMan bin assignment (PLAZA 5.0)

Genes assigned to this bin (4):
OsKitaake06g068000 OsKitaake02g357000 OsKitaake06g067680 OsKitaake09g113700

Identifier: 1.2.1.2.2
Parent bin: Photosynthesis > calvin cycle > ribulose-1,5-bisphosphat carboxylase/oxygenase (RuBisCo) activity > RuBisCo assembly
